# Oxidative phosphorylation - Delftia lacustris
KEGG pathway dla00190
Organism: Delftia lacustris (Prokaryotes > Bacteria > Betaproteobacteria > Delftia)
The steps and any description are KEGG's general ones. This genome's genes are matched to them by orthology.
Class: Metabolism > Energy metabolism

Reactions
Succinate + Quinone => Fumarate + Hydroquinone. Quinone + Succinate <=> Hydroquinone + Fumarate (R02164, EC 1.3.5.1). Catalysed by succinate dehydrogenase flavoprotein subunit: I6G47_12080; succinate dehydrogenase iron-sulfur subunit: I6G47_12085; succinate dehydrogenase cytochrome b subunit: sdhC (I6G47_12070); succinate dehydrogenase membrane anchor subunit: sdhD (I6G47_12075).
Ubiquinone + NADH + H+ => Ubiquinol + NAD+. Ubiquinone + NADH + H+ + 4 H+ <=> Ubiquinol + NAD+ + 4 H+ (R11945, EC 7.1.1.2). Catalysed by NADH-quinone oxidoreductase subunit A: I6G47_30125; NADH-quinone oxidoreductase subunit B: I6G47_30130; NADH-quinone oxidoreductase subunit C: I6G47_30135; NADH-quinone oxidoreductase subunit D: I6G47_30140; NADH-quinone oxidoreductase subunit E: nuoE (I6G47_30145); NADH-quinone oxidoreductase subunit F: nuoF (I6G47_30150); NADH-quinone oxidoreductase subunit G: I6G47_30155; NADH-quinone oxidoreductase subunit H: nuoH (I6G47_30160); NADH-quinone oxidoreductase subunit I: nuoI (I6G47_30165); NADH-quinone oxidoreductase subunit J: I6G47_30170; NADH-quinone oxidoreductase subunit K: nuoK (I6G47_30175); NADH-quinone oxidoreductase subunit L: nuoL (I6G47_30180); NADH-quinone oxidoreductase subunit M: I6G47_30185; NADH-quinone oxidoreductase subunit N: nuoN (I6G47_30190).

Other genes on the map
I6G47_09250: NAD(P)/FAD-dependent oxidoreductase [K03885; EC 1.6.5.9]
I6G47_30860: FAD-dependent oxidoreductase [K03885; EC 1.6.5.9]
petA (I6G47_28210): ubiquinol-cytochrome c reductase iron-sulfur subunit [K00411; EC 7.1.1.8]
I6G47_28215: cytochrome bc complex cytochrome b subunit [K00412]
I6G47_28220: cytochrome c1 [K00413]
I6G47_03790: protoheme IX farnesyltransferase [K02257; EC 2.5.1.141]
cyoD (I6G47_03810): cytochrome o ubiquinol oxidase subunit IV [K02300]
I6G47_15880: cytochrome c oxidase subunit 3 [K02276; EC 7.1.1.9]
ctaD (I6G47_15895): cytochrome c oxidase subunit I [K02274; EC 7.1.1.9]
coxB (I6G47_15900): cytochrome c oxidase subunit II [K02275; EC 7.1.1.9]
I6G47_15890: cytochrome c oxidase assembly protein [K02258]
I6G47_03785: COX15/CtaA family protein [K02259; EC 1.17.99.9]
ccoN (I6G47_10350): cytochrome-c oxidase, cbb3-type subunit I [K00404; EC 7.1.1.9]
ccoO (I6G47_10345): cytochrome-c oxidase, cbb3-type subunit II [K00405]
I6G47_10340: cbb3-type cytochrome c oxidase subunit 3 [K00407]
ccoP (I6G47_10335): cytochrome-c oxidase, cbb3-type subunit III [K00406]
cyoC (I6G47_03815): cytochrome o ubiquinol oxidase subunit III [K02299]
cyoB (I6G47_03820): cytochrome o ubiquinol oxidase subunit I [K02298; EC 7.1.1.3]
cyoA (I6G47_03825): ubiquinol oxidase subunit II [K02297; EC 7.1.1.3]
I6G47_12190: cytochrome ubiquinol oxidase subunit I [K00425; EC 7.1.1.7]
cydB (I6G47_12185): cytochrome d ubiquinol oxidase subunit II [K00426; EC 7.1.1.7]
cydX (I6G47_12180): cytochrome bd-I oxidase subunit CydX [K00424; EC 7.1.1.7]
I6G47_10455: c-type cytochrome [K08738]
I6G47_16825: c-type cytochrome [K08738]
I6G47_24430: F0F1 ATP synthase subunit alpha [K02111; EC 7.1.2.2, 7.2.2.1]
atpD (I6G47_24440): F0F1 ATP synthase subunit beta [K02112; EC 7.1.2.2, 7.2.2.1]
atpG (I6G47_24435): F0F1 ATP synthase subunit gamma [K02115]
I6G47_24425: F0F1 ATP synthase subunit delta [K02113]
I6G47_24445: F0F1 ATP synthase subunit epsilon [K02114]
atpB (I6G47_24410): F0F1 ATP synthase subunit A [K02108]
I6G47_24420: F0F1 ATP synthase subunit B [K02109]
atpE (I6G47_24415): F0F1 ATP synthase subunit C [K02110]
ppa (I6G47_31685): inorganic diphosphatase [K01507; EC 3.6.1.1]
ppk1 (I6G47_31475): polyphosphate kinase 1 [K00937; EC 2.7.4.1]
ppk2 (I6G47_02250): polyphosphate kinase 2 [K22468; EC 2.7.4.34]

Modules complete in this genome
Cytochrome c oxidase, cbb3-type (M00156)
Cytochrome bd ubiquinol oxidase (M00153)
NADH:quinone oxidoreductase, prokaryotes (M00144)
Succinate dehydrogenase, prokaryotes (M00149)
Cytochrome bc1 complex respiratory unit (M00151)
Cytochrome c oxidase, prokaryotes (M00155)
Cytochrome o ubiquinol oxidase (M00417)
F-type ATPase, prokaryotes and chloroplasts (M00157)
